Organism: Colletotrichum tofieldiae. Proteins placed by automatic annotation (unreviewed entries).

Sub-pathway: L-methionine from S-methyl-5-thio-alpha-D-ribose 1-phosphate
Step 1 of 6: S-methyl-5-thioribose-1-phosphate isomerase (EC 5.3.1.23). Genes: MRI1 (CT0861_08251, A0A166NZ42)
  5-(methylsulfanyl)-alpha-D-ribose 1-phosphate = 5-(methylsulfanyl)-D-ribulose 1-phosphate [RHEA:19989]
Step 2 of 6: methylthioribulose 1-phosphate dehydratase (EC 4.2.1.109). Genes: MDE1 (CT0861_04240, A0A166PMY4)
  5-(methylsulfanyl)-D-ribulose 1-phosphate = 5-methylsulfanyl-2,3-dioxopentyl phosphate + H2O [RHEA:15549]
Step 3 of 6: acireductone synthase (EC 3.1.3.77). Genes: UTR4 (CT0861_01885, A0A166MPQ7)
  5-methylsulfanyl-2,3-dioxopentyl phosphate + H2O = 1,2-dihydroxy-5-(methylsulfanyl)pent-1-en-3-one + phosphate [RHEA:21700]

Pathway: L-methionine biosynthesis via salvage pathway (amino-acid biosynthesis) in Colletotrichum tofieldiae.
